Organism: Rubrobacter radiotolerans. Proteins placed by automatic annotation (unreviewed entries).

Sub-pathway: N(2)-acetyl-L-ornithine from L-glutamate
Step 1 of 4: amino-acid N-acetyltransferase (EC 2.3.1.1); glutamate N-acetyltransferase (EC 2.3.1.35). Genes: argJ (RradSPS_2298, A0A023X5X9)
  L-glutamate + acetyl-CoA = N-acetyl-L-glutamate + CoA + H(+) [RHEA:24292]
  N(2)-acetyl-L-ornithine + L-glutamate = N-acetyl-L-glutamate + L-ornithine [RHEA:15349]
Step 2 of 4: acetylglutamate kinase (EC 2.7.2.8). Genes: argB (RradSPS_2299, A0A023X566)
  N-acetyl-L-glutamate + ATP = N-acetyl-L-glutamyl 5-phosphate + ADP [RHEA:14629]
Step 3 of 4: N-acetyl-gamma-glutamyl-phosphate reductase (EC 1.2.1.38). Genes: argC (RradSPS_2297, A0A023X6H2)
  N-acetyl-L-glutamate 5-semialdehyde + phosphate + NADP(+) = N-acetyl-L-glutamyl 5-phosphate + NADPH + H(+) [RHEA:21588]
Step 4 of 4: acetylornithine transaminase (EC 2.6.1.11). Genes: argD (RradSPS_2300, A0A023X5K2)
  N(2)-acetyl-L-ornithine + 2-oxoglutarate = N-acetyl-L-glutamate 5-semialdehyde + L-glutamate [RHEA:18049]

Sub-pathway: carbamoyl phosphate from bicarbonate
Step 1 of 1: carbamoyl-phosphate synthase (glutamine-hydrolyzing) (EC 6.3.5.5). Genes: carA (RradSPS_1485, A0A023X352)
  hydrogencarbonate + L-glutamine + 2 ATP + H2O = carbamoyl phosphate + L-glutamate + 2 ADP + phosphate + 2 H(+) [RHEA:18633]
  L-glutamine + H2O = L-glutamate + NH4(+) [RHEA:15889]
Step 1 of 1: carbamoyl-phosphate synthase (glutamine-hydrolyzing) (EC 6.3.5.5); carbamoyl-phosphate synthase (ammonia) (EC 6.3.4.16). Genes: carB (RradSPS_1484, A0A023X2S9)
  hydrogencarbonate + L-glutamine + 2 ATP + H2O = carbamoyl phosphate + L-glutamate + 2 ADP + phosphate + 2 H(+) [RHEA:18633]
  hydrogencarbonate + NH4(+) + 2 ATP = carbamoyl phosphate + 2 ADP + phosphate + 2 H(+) [RHEA:18029]

Sub-pathway: L-arginine from L-ornithine and carbamoyl phosphate
Step 2 of 3: argininosuccinate synthase (EC 6.3.4.5). Genes: argG (RradSPS_2293, A0A023X5X4)
  L-citrulline + L-aspartate + ATP = 2-(N(omega)-L-arginino)succinate + AMP + diphosphate + H(+) [RHEA:10932]
Step 3 of 3: argininosuccinate lyase (EC 4.3.2.1). Genes: argH (RradSPS_0887, A0A023X2E7)
  2-(N(omega)-L-arginino)succinate = fumarate + L-arginine [RHEA:24020]

Not placed at a step:
Other members. Genes: argR (RradSPS_2296, A0A023X6C1)

Pathway: L-arginine biosynthesis (amino-acid biosynthesis) in Rubrobacter radiotolerans.
